Teichoic acid biosynthesis in Kyrpidia spormannii

Class: Cell wall biogenesis. Proteins placed by automatic annotation (unreviewed entries).

Member: N-acetylglucosaminyldiphosphoundecaprenol N-acetyl-beta-D-mannosaminyltransferase (EC 2.4.1.187). Genes: CVV65_14810 (A0A2K8N9R9)
  UDP-N-acetyl-alpha-D-mannosamine + N-acetyl-alpha-D-glucosaminyl-di-trans,octa-cis-undecaprenyl diphosphate = N-acetyl-beta-D-mannosaminyl-(1->4)-N-acetyl-alpha-D-glucosaminyl di-trans,octa-cis-undecaprenyl diphosphate + UDP + H(+) [RHEA:16053]
